Synthesis of PIPs at the Golgi membrane

Organism: Bos taurus
Source: Reactome R-BTA-1660514; GO: phosphatidylinositol biosynthetic process (GO:0006661)

Inferred computationally, by protein orthology, from the curated human pathway; names of forms and residue numbers follow that pathway's proteins.

Evidence (PubMed): 18950639, 10559940, 14527956, 11279162, 10766823, 10805725, 17556371

Part of: PI Metabolism

Steps in order:

(1) PI(3,5)P2 is dephosphorylated to PI3P by FIG4 at the Golgi membrane
Reaction: H2O [cytosol] + PI(3,5)P2 [Golgi membrane] => Pi [cytosol] + PI3P [Golgi membrane]
Catalyst: PIKFYVE:VAC14:FIG4 [Golgi membrane], phosphatidylinositol-3,5-bisphosphate 5-phosphatase activity (active unit: PIKFYVE) (EC 3.1.3)
Where:
  PI(3,5)P2 = 1-phosphatidyl-1D-myo-inositol 3,5-bisphosphate(5-)
  PI3P = 1-phosphatidyl-1D-myo-inositol 3-phosphate(3-)
  PIKFYVE:VAC14:FIG4 = complex of FIG4, VAC14, PIKFYVE
Evidence (PubMed): 18950639, 17556371
Next: step 4

(2) PI4KB binds to ARF1/3:GTP at the Golgi membrane
Reaction: PI4KB [cytosol] + ARF1/3:GTP [Golgi membrane] => ARF1/3:GTP:PI4KB [Golgi membrane]
Catalyst: ARF1/3:GTP [Golgi membrane], 1-phosphatidylinositol 4-kinase activator activity
Where:
  ARF1/3:GTP = any of ARF1:GTP, ARF3:GTP
  ARF1:GTP = complex of GTP, ARF1
  ARF3:GTP = complex of ARF3, GTP
  ARF1/3:GTP:PI4KB = complex of PI4KB, ARF1/3:GTP
Evidence (PubMed): 9148941, 10559940, 17555535
Next: step 5

(3) PI(4,5)P2 is dephosphorylated to PI4P by OCRL/INPP5E at the Golgi membrane
Reaction: H2O [cytosol] + PIP2 [Golgi membrane] => Pi [cytosol] + PI4P [Golgi membrane]
Catalyst: OCRL/INPP5E [cytosol], phosphatidylinositol-4,5-bisphosphate 5-phosphatase activity (EC 3.1.3.36)
Where:
  PIP2 = 1-phosphatidyl-1D-myo-inositol 4,5-bisphosphate(5-)
  PI4P = 1-phosphatidyl-1D-myo-inositol 4-phosphate
  OCRL/INPP5E = any of OCRL, INPP5E
Evidence (PubMed): 7761412, 19668216, 10764818, 10806194, 19211563, 8634694
Next: step 7, step 9

(4) PI3P is dephosphorylated to PI by SACM1L at the Golgi membrane
Reaction: H2O [cytosol] + PI3P [Golgi membrane] => Pi [cytosol] + PI [Golgi membrane]
Catalyst: SACM1L [Golgi membrane], phosphatidylinositol-3-phosphate phosphatase activity (EC 3.1.3.64)
Where:
  PI = 1-phosphatidyl-1D-myo-inositol(1-)
Evidence (PubMed): 14527956
Next: step 5, step 10, step 6

(5) PI is phosphorylated to PI4P by PI4KB at the Golgi membrane
Reaction: ATP [cytosol] + PI [Golgi membrane] => ADP [cytosol] + PI4P [Golgi membrane]
Catalyst: ARF1/3:GTP:PI4KB [Golgi membrane], 1-phosphatidylinositol 4-kinase activity (active unit: PI4KB) (EC 2.7.1.67)
Evidence (PubMed): 9405935
Follows, from another pathway: PI is exchanged with PC by PITPNB (in PI and PC transport between ER and Golgi membranes)
Next: step 7, step 9

(6) PI is phosphorylated to PI4P by PI4KA/2A/2B at the Golgi membrane
Reaction: ATP [cytosol] + PI [Golgi membrane] => ADP [cytosol] + PI4P [Golgi membrane]
Catalyst: PI4KA/2A/2B [cytosol], 1-phosphatidylinositol 4-kinase activity (EC 2.7.1.67)
Where:
  PI4KA/2A/2B = any of PI4KA, PI4K2A, PI4K2B
Evidence (PubMed): 10559940, 11279162, 11923287, 12324459, 10101268
Follows, from another pathway: PI is exchanged with PC by PITPNB (in PI and PC transport between ER and Golgi membranes)
Next: step 7, step 9

(7) PI4P is phosphorylated to PI(3,4)P2 by PIK3C2A/G at the Golgi membrane
Reaction: ATP [cytosol] + PI4P [Golgi membrane] => ADP [cytosol] + PI(3,4)P2 [Golgi membrane]
Catalyst: PIK3C2A/G [cytosol], 1-phosphatidylinositol-4-phosphate 3-kinase activity (EC 2.7.1.154)
Where:
  PI(3,4)P2 = 1-phosphatidyl-1D-myo-inositol 3,4-bisphosphate
  PIK3C2A/G = any of PIK3C2A:Ca2+/Mg2+, PIK3C2G
  PIK3C2A:Ca2+/Mg2+ = complex of PIK3C2A, Ca2+/Mg2+
  Ca2+/Mg2+ = any of Ca2+, Mg2+
Evidence (PubMed): 10766823, 9516481, 10805725, 9878262
Next: step 8

(8) PI(3,4)P2 is dephosphorylated to PI4P by TPTE2 at the Golgi membrane
Reaction: H2O [cytosol] + PI(3,4)P2 [Golgi membrane] => Pi [cytosol] + PI4P [Golgi membrane]
Catalyst: LOC516736 [Golgi membrane], phosphatidylinositol-3,4-bisphosphate 3-phosphatase activity
Evidence (PubMed): 14659893, 11716755
Next: step 7, step 9

(9) PI4P is dephosphorylated to PI by SACM1L at the Golgi membrane
Reaction: PI4P [Golgi membrane] => Pi [cytosol] + PI [Golgi membrane]
Catalyst: SACM1L [Golgi membrane], phosphatidylinositol phosphate 4-phosphatase activity
Evidence (PubMed): 14527956
Next: step 5, step 10, step 6

(10) PI is phosphorylated to PI3P by PIK3C2A/3 at the Golgi membrane
Reaction: ATP [cytosol] + PI [Golgi membrane] => ADP [cytosol] + PI3P [Golgi membrane]
Catalyst: PIK3C2A/3 [cytosol], 1-phosphatidylinositol-3-kinase activity (EC 2.7.1.137)
Where:
  PIK3C2A/3 = any of PIK3C3:Mn2+:PIK3R4:Mn2+, PIK3C2A:Ca2+/Mg2+
  PIK3C3:Mn2+:PIK3R4:Mn2+ = complex of PIK3R4:Mn2+, PIK3C3:Mn2+
  PIK3R4:Mn2+ = complex of Mn2+, PIK3R4
  PIK3C3:Mn2+ = complex of PIK3C3, Mn2+
Evidence (PubMed): 7628435, 8999962, 10766823, 10805725
Follows, from another pathway: PI is exchanged with PC by PITPNB (in PI and PC transport between ER and Golgi membranes)
Next: step 4

Participating genes (17): ARF1, ARF3, FIG4, INPP5E, LOC516736, OCRL, PI4K2A, PI4K2B, PI4KA, PI4KB, PIK3C2A, PIK3C2G, PIK3C3, PIK3R4, PIKFYVE, SACM1L, VAC14